DUMP biosynthesis in Absidia repens

Class: Pyrimidine metabolism. Proteins placed by automatic annotation (unreviewed entries).

Sub-pathway: dUMP from dCTP (dUTP route)
Step 2 of 2: dUTP diphosphatase (EC 3.6.1.23). Genes: BCR42DRAFT_417830 (A0A1X2ICI4)
  dUTP + H2O = dUMP + diphosphate + H(+) [RHEA:10248]
